Organism: Actinomadura spongiicola. Proteins placed by automatic annotation (unreviewed entries).

Member: glycerol-3-phosphate dehydrogenase [NAD(P)(+)] (EC 1.1.1.94); glycerol-3-phosphate dehydrogenase (NAD(+)) (EC 1.1.1.8). Genes: gpsA (D0T12_12390, A0A372GKN0)
  sn-glycerol 3-phosphate + NAD(+) = dihydroxyacetone phosphate + NADH + H(+) [RHEA:11092]
  sn-glycerol 3-phosphate + NADP(+) = dihydroxyacetone phosphate + NADPH + H(+) [RHEA:11096]

Pathway: glycerophospholipid metabolism (membrane lipid metabolism) in Actinomadura spongiicola.
